AGORA2 Oligella urethralis DSM 7531: Unassigned
Organism: Oligella urethralis DSM 7531
4 reactions and 3 genes.
Reactions are grouped by the subsystem they have in other AGORA2 strains.

1. Propanoate:CoA ligase (AMP-forming) irreversible (r0318i)
   ATP + proton + Propionate => Propinol adenylate + Diphosphate  (cytoplasm)
   Genes: A3GA_RS0109425 or A3GA_RS0102775

2. Propinol Adenylate:Coa Ligase (AMP-Forming) Ec:6.2.1.17 Ec:6.2.1.1 (r0220)
   Propinol adenylate + Coenzyme A <=> AMP + proton + Propanoyl-CoA  (cytoplasm)
   Genes: A3GA_RS0102775 or A3GA_RS0109425
   MetaNetX MNXR5630

3. Isocitrate:NADP+ Oxidoreductase (Decarboxylating) Ec:1.1.1.42 (r0422)
   Isocitrate + Nicotinamide adenine dinucleotide phosphate <=> oxalatosuccinate(3-) + proton + Nicotinamide adenine dinucleotide phosphate - reduced  (cytoplasm)
   Genes: A3GA_RS0105820
   KEGG R01899; MetaNetX MNXR105340

4. Oxalosuccinate:NADP+ Oxidoreductase (Decarboxylating) Ec:1.1.1.42 (r0082)
   oxalatosuccinate(3-) + proton => 2-Oxoglutarate + Carbon dioxide  (cytoplasm)
   Genes: A3GA_RS0105820
   KEGG R00268; MetaNetX MNXR105305